EMBL GEMs Pseudorhodobacter wandonensis KCTC 23672: Membrane bioenergetics
Organism: Pseudorhodobacter wandonensis KCTC 23672
3 reactions and 1 gene.
The model file names no subsystems; reactions are grouped by the subsystem or pathway that their identifiers have in BiGG, VMH, KEGG or MetaCyc, so a group may be only a fragment of its pathway.

1. FMN reductase  NADPH dependent (FMNRy)
   FMN + H+ + NADPH → NADP+ + Flavin mononucleotide reduced  (cytosol)

2. Menauinol oxidase  72 protons (CYTB_B3)
   4 H+ [cytosol] + 0.5 O2 [cytosol] + Menaquinol 7 [cytosol] → H2O [cytosol] + 4 H+ [extracellular space] + Menaquinone 7 [cytosol]

3. NADH dehydrogenase  Menaquinone 7  no proton (NADH4)
   H+ + NADH + Menaquinone 7 → NAD+ + Menaquinol 7  (cytosol)
   Genes: WP_050524588.1